Organism: Selaginella moellendorffii
Source: MapMan bin assignment (PLAZA 5.0)

Genes assigned to this bin (1):
- SMO358G0159

MapMan bin: Protein homeostasis > proteolysis > metallopeptidase activities > carboxypeptidase activities > M14-class carboxypeptidase
Identifier: 19.4.5.7.1
Parent bin: Protein homeostasis > proteolysis > metallopeptidase activities > carboxypeptidase activities
